Organism: Chlamydomonas reinhardtii
Source: MapMan bin assignment (PLAZA 5.0)

Genes assigned to this bin (1):
- CHLRE_03g173800v5 (uncharacterized protein)

MapMan bin: Coenzyme metabolism > pyridoxalphosphate biosynthesis > salvage biosynthetic pathway > pyridoxal kinase (SNO1/SOS4)
Identifier: 7.7.2.1
Parent bin: Coenzyme metabolism > pyridoxalphosphate biosynthesis > salvage biosynthetic pathway
